Organism: Galactobacter caseinivorans. Proteins placed by automatic annotation (unreviewed entries).

Sub-pathway: (S)-allantoin from urate
Step 1 of 3: factor independent urate hydroxylase (EC 1.7.3.3). Genes: pucL (DWQ67_08345, A0A496PJ06)
  urate + O2 + H2O = 5-hydroxyisourate + H2O2 [RHEA:21368]

Pathway: urate degradation (purine metabolism) in Galactobacter caseinivorans.
